# Nutrient uptake > phosphorus assimilation > phosphate signalling > regulatory protein (SPX)

Organism: Panicum hallii
Source: MapMan bin assignment (PLAZA 5.0)

Genes assigned to this bin (6):
Pahal.4G089500, Pahal.9G435400, Pahal.9G294000, Pahal.5G291301, Pahal.1G079000, Pahal.9G025300

Identifier: 25.3.1.2
Parent bin: Nutrient uptake > phosphorus assimilation > phosphate signalling
